Organism: Cenchrus purpureus
Source: MapMan bin assignment (PLAZA 5.0)

Genes assigned to this bin (3):
- GWHGAORA018423
- GWHGAORA018441
- GWHGAORA052170

MapMan bin: Protein translocation > chloroplast > inner envelope TIC translocation system > translocation channel (Tic110)
Identifier: 23.1.3.2
Parent bin: Protein translocation > chloroplast > inner envelope TIC translocation system
